Organism: Aquimarina atlantica. Proteins placed by automatic annotation (unreviewed entries).

Other members. Genes: ATO12_18975 (A0A023BSZ3)

Pathway: dimethylallyl diphosphate biosynthesis (isoprenoid biosynthesis) in Aquimarina atlantica.
